A KEGG organism pathway
Organism: Acidihalobacter aeolianus (Prokaryotes > Bacteria > other Gammaproteobacteria > Acidihalobacter)
Derived from the reference map by orthology, which does not show that the pathway is active here.

[Reaction sequence 1]
1) D-Glucose 1-phosphate => dTDP-glucose. dTTP + D-Glucose 1-phosphate <=> Diphosphate + dTDP-glucose (R02328, EC 2.7.7.24). Catalysed by glucose-1-phosphate thymidylyltransferase: BJI67_10680.
2) dTDP-glucose => dTDP-4-oxo-6-deoxy-D-glucose. dTDP-glucose <=> dTDP-4-oxo-6-deoxy-D-glucose + H2O (R06513, EC 4.2.1.46). Catalysed by dTDP-glucose 4,6-dehydratase: BJI67_10690.
3) dTDP-4-oxo-6-deoxy-D-glucose <=> dTDP-4-dehydro-beta-L-rhamnose (R06514, EC 5.1.3.13). Catalysed by dTDP-4-dehydrorhamnose 3,5-epimerase: BJI67_10675.
4) dTDP-4-dehydro-beta-L-rhamnose => dTDP-L-rhamnose. dTDP-L-rhamnose + NADP+ <=> dTDP-4-dehydro-beta-L-rhamnose + NADPH + H+ (R02777, EC 1.1.1.133). Catalysed by dTDP-4-dehydrorhamnose reductase: BJI67_10685.

[Further reactions]
D-Glucose 1-phosphate <=> D-Glucose 6-phosphate (R08639, EC 5.4.2.2). Catalysed by phosphoglucomutase: BJI67_07540; phosphomannomutase / phosphoglucomutase: BJI67_15115.
1D-myo-Inositol 3-phosphate => myo-Inositol. 1D-myo-Inositol 3-phosphate + H2O <=> myo-Inositol + Orthophosphate (R01187, EC 3.1.3.25). Catalysed by myo-inositol-1(or 4)-monophosphatase: BJI67_07125, BJI67_12760.
D-Glucose => D-Glucose 6-phosphate. ATP + D-Glucose <=> ADP + D-Glucose 6-phosphate (R00299, EC 2.7.1.2). Catalysed by glucokinase: BJI67_04325.

Name of this pathway: Streptomycin biosynthesis - Acidihalobacter aeolianus
KEGG pathway aaeo00521
Class: Metabolism > Biosynthesis of other secondary metabolites

[Modules complete in this genome]
dTDP-L-Rha biosynthesis, Glc-1P => dTDP-L-Rha (M00793)
